L-kynurenine degradation in Leeuwenhoekiella blandensis MED217

Class: Amino-acid degradation. Proteins placed by automatic annotation (unreviewed entries).

Sub-pathway: L-alanine and anthranilate from L-kynurenine
Step 1 of 1: kynureninase (EC 3.7.1.3). Genes: kynU (MED217_14845, A3XGC0)
  3-hydroxy-L-kynurenine + H2O = 3-hydroxyanthranilate + L-alanine + H(+) [RHEA:25143]
  L-kynurenine + H2O = anthranilate + L-alanine + H(+) [RHEA:16813]
